One subsystem of 2838470.7 (emmamglass/ProbioticsAndWomensHealth), a genome-scale metabolic model of Candidatus Bacteroides intestinigallinarum: 17 reactions and 52 genes.
The model file names no subsystems; reactions are grouped by the subsystem or pathway that their identifiers have in BiGG, VMH, KEGG or MetaCyc, so a group may be only a fragment of its pathway.
The model names genes by KEGG entries, such as boa:Bovatus_01244. These are probably homologs, not this organism's own genes.

1. chitobiose N-acetylglucosaminohydrolase, EC 3.2.1.52
   Chitobiose + H2O <-> 2 N-Acetyl-beta-D-glucosamine  (cytosol)
   Genes: boa:Bovatus_01244 or boa:Bovatus_04570 or aaxa:NCTC10138_00181 or boa:Bovatus_03418 or cpe:CPE1364 or fgg:FSB75_00750 or btho:Btheta7330_03308 or phe:Phep_1388 or tfo:BFO_0004 or bvu:BVU_4138 or bvu:BVU_3245 or pro:HMPREF0669_01192 or boa:Bovatus_03792 or boa:Bovatus_00312 or boa:Bovatus_00313 or csep:CP523_12390 or erm:EYR00_13265 or gdj:Gdia_1396 or boa:Bovatus_02011 or boa:Bovatus_02439 or boa:Bovatus_03981 or ark:D6B99_12610 or run:DR864_15900 or bth:BT_1627 or bdo:EL88_09525 or pth:PTH_2281 or ecog:FIV45_17100 or bxy:BXY_13050 or abra:BN85314460

2. N-acetyl-D-glucosamine 2-epimerase, EC 5.1.3.8
   N-Acetyl-beta-D-glucosamine <-> N-Acetyl-D-mannosamine  (cytosol)
   Genes: boa:Bovatus_00309 or boa:Bovatus_00289

3. N-Acetylneuraminate pyruvate-lyase (N-acetyl-D-mannosamine-forming), EC 4.1.3.3
   5-acetamido-3,5-dideoxy-D-glycero-beta-D-galacto-non-2-ulopyranosonate <-> Pyruvate + N-Acetyl-D-mannosamine  (cytosol)
   Genes: boa:Bovatus_01544

4. Udp-4-Deoxy-4-Formamido-L-Arabinose:Undecaprenyl-Phosphate 4-Deoxy-4-Formamido-L-Arabinosyltransferase, EC 2.4.2.-, 2.7.8.30
   Undecaprenylphosphate + UDP-L-Ara4FN + H+ <-> Undecaprenyl phosphate alpha-L-Ara4FN + UDP  (cytosol)
   Genes: splb:SFPGR_28630 or dbr:Deba_2097

5. CDPglucose 4,6-hydro-lyase, EC 4.2.1.45
   CDP-glucose -> CDP-4-dehydro-6-deoxy-D-glucose + H2O  (cytosol)
   Genes: bfg:BF638R_3484

6. CDP-4-dehydro-3,6-dideoxy-D-glucose:NAD+ 3-oxydoreductase, EC 1.17.1.1
   CDP-4-dehydro-3,6-dideoxy-D-glucose + H2O + NAD <-> NADH + H+ + CDP-4-dehydro-6-deoxy-D-glucose  (cytosol)
   Genes: bfg:BF638R_2598

7. CDP-4-dehydro-3,6-dideoxy-D-glucose:NADP+ 3-oxydoreductase, EC 1.17.1.1
   H2O + NADP + CDP-4-dehydro-3,6-dideoxy-D-glucose <-> NADPH + H+ + CDP-4-dehydro-6-deoxy-D-glucose  (cytosol)
   Genes: bfg:BF638R_2598

8. Atp:D-Glucosamine 6-Phosphotransferase, EC 2.7.1.1, 2.7.1.8
   GLUM + ATP <-> ADP + H+ + D-Glucosamine phosphate  (cytosol)
   Genes: boa:Bovatus_02430 or pgt:PGTDC60_1108

9. N-Acetyl-D-glucosamine-6-phosphate amidohydrolase, EC 3.5.1.25
   N-Acetyl-D-glucosamine 6-phosphate + H2O <-> D-Glucosamine phosphate + Acetate  (cytosol)
   Genes: boa:Bovatus_00969 or boa:Bovatus_00968 or boa:Bovatus_03698

10. D-Glucosamine-6-Phosphate Aminohydrolase (Ketol Isomerizing), EC 3.5.99.6
   H2O + D-Glucosamine phosphate <-> NH3 + 6-O-phosphonato-beta-D-fructofuranose  (cytosol)
   Genes: boa:Bovatus_00139 or bsa:Bacsa_2236 or bxy:BXY_32060 or bxy:BXY_28970

11. Phosphoenolpyruvate:Udp-N-Acetyl-D-Glucosamine 1-Carboxyvinyl-Transferase, EC 2.5.1.7
   UDP-N-acetylglucosamine + Phosphoenolpyruvate -> UDP-N-acetylglucosamine enolpyruvate + Phosphate  (cytosol)
   Genes: paus:NCTC13651_01229 or boa:Bovatus_01964

12. UDP-N-acetylmuramate:NADP+ oxidoreductase, EC 1.1.1.158, 1.3.1.98
   NADP + UDP-MurNAc <-> NADPH + H+ + UDP-N-acetylglucosamine enolpyruvate  (cytosol)
   Genes: efa:EF2489 or boa:Bovatus_01401

13. UDP-N-acetylmuramate:NADP+ oxidoreductase, EC 1.1.1.158, 1.3.1.98
   UDP-MurNAc + NAD <-> NADH + H+ + UDP-N-acetylglucosamine enolpyruvate  (cytosol)
   Genes: efa:EF2489 or boa:Bovatus_01401

14. N-Acetylneuraminate 9-phosphate phosphohydrolase, EC 3.1.3.29
   N-Acetylneuraminate 9-phosphate + H2O -> Phosphate + 5-acetamido-3,5-dideoxy-D-glycero-beta-D-galacto-non-2-ulopyranosonate  (cytosol)
   Genes: vph:VPUCM_0044

15. UDP-N-acetyl-D-glucosamine 2-epimerase, EC 5.1.3.14
   UDP-N-acetylglucosamine <-> UDP-N-acetyl-D-mannosamine  (cytosol)
   Genes: boa:Bovatus_00461

16. N-Acetylmuramate 6-Phosphate Hydro-Lyase (N-Acetyl-D-Glucosamine 6-Phosphate Forming), EC 4.2.1.126
   2-acetamido-3-O-[(1R)-1-carboxylatoethyl]-2-deoxy-6-O-phosphonato-beta-D-glucopyranose + H2O <-> D-Lactate + N-Acetyl-D-glucosamine 6-phosphate  (cytosol)
   Genes: boa:Bovatus_03745

17. ATP:N-acetyl-D-glucosamine 6-phosphotransferase, EC 2.7.1.59
   ATP + N-Acetyl-D-glucosamine <-> N-Acetyl-D-glucosamine 6-phosphate + ADP + H+  (cytosol)

Subsystem: Amino sugar and nucleotide sugar metabolism